Organism: Homo sapiens. Proteins placed by automatic annotation (unreviewed entries).

Member: aldose 1-epimerase (EC 5.1.3.3). Genes: A0A384MDW6
  alpha-D-glucose = beta-D-glucose [RHEA:10264]
  alpha-D-galactose = beta-D-galactose [RHEA:28675]
Member: hexokinase (EC 2.7.1.1); glucokinase (EC 2.7.1.2). Genes: A8K4Q9, A8K7J7, HK1 (B1AR62), B3KT70, B3KXY9, B4DG62, HK3 (H0Y9N6), Q59FD4
  D-glucose + ATP = D-glucose 6-phosphate + ADP + H(+) [RHEA:17825]
  a D-hexose + ATP = a D-hexose 6-phosphate + ADP + H(+) [RHEA:22740]
Member: hexokinase (EC 2.7.1.1); glucokinase (EC 2.7.1.2). Genes: A8K2U2, B3KRA9, B4E0J9, GCK (C9JQD1), HK2 (E9PB90), Q09LL6, DKFZp686M1669 (Q68E10)
  D-glucose + ATP = D-glucose 6-phosphate + ADP + H(+) [RHEA:17825]
  a D-hexose + ATP = a D-hexose 6-phosphate + ADP + H(+) [RHEA:22740]
  D-fructose + ATP = D-fructose 6-phosphate + ADP + H(+) [RHEA:16125]
Member: hexokinase (EC 2.7.1.1); glucokinase (EC 2.7.1.2). Genes: GCK (A7LFL1), GCK (hCG_1745191, Q53Y25)
  D-glucose + ATP = D-glucose 6-phosphate + ADP + H(+) [RHEA:17825]
  a D-hexose + ATP = a D-hexose 6-phosphate + ADP + H(+) [RHEA:22740]
  D-fructose + ATP = D-fructose 6-phosphate + ADP + H(+) [RHEA:16125]
  D-mannose + ATP = D-mannose 6-phosphate + ADP + H(+) [RHEA:11028]
Other members. Genes: HK3 (H0Y8U9)

Pathway: hexose metabolism (carbohydrate metabolism) in Homo sapiens.
